# Glycolysis / Gluconeogenesis - Paracoccus aerodenitrificans
KEGG pathway paez00010
Organism: Paracoccus aerodenitrificans (Prokaryotes > Bacteria > Alphaproteobacteria > Paracoccus)
Derived from the reference map by orthology, which does not show that the pathway is active here.
Class: Metabolism > Carbohydrate metabolism

[Glycolysis (Embden-Meyerhof pathway), glucose => pyruvate (module M00001, complete in this genome)]
Step 1: alpha-D-Glucose => alpha-D-Glucose 6-phosphate. ATP + alpha-D-Glucose <=> ADP + alpha-D-Glucose 6-phosphate (R01786, EC 2.7.1.2). Catalysed by glucokinase: PAE61_16160.
Step 2: alpha-D-Glucose 6-phosphate <=> D-Fructose 6-phosphate (R13199, EC 5.3.1.9). Catalysed by glucose-6-phosphate isomerase: pgi (PAE61_06410).
Step 3: D-Fructose 6-phosphate => D-Fructose 1,6-bisphosphate. ATP + D-Fructose 6-phosphate <=> ADP + D-Fructose 1,6-bisphosphate (R00756, EC 2.7.1.11). Catalysed by 6-phosphofructokinase 2: PAE61_03140.
Step 4: D-Fructose 1,6-bisphosphate <=> Glycerone phosphate + D-Glyceraldehyde 3-phosphate (R01068, EC 4.1.2.13). Catalysed by fructose-bisphosphate aldolase, class I: PAE61_06520.
Step 5: Glycerone phosphate <=> D-Glyceraldehyde 3-phosphate. D-Glyceraldehyde 3-phosphate <=> Glycerone phosphate (R01015, EC 5.3.1.1). Catalysed by triosephosphate isomerase (TIM): tpiA (PAE61_09015).
Step 6: D-Glyceraldehyde 3-phosphate <=> 3-Phospho-D-glyceroyl phosphate. D-Glyceraldehyde 3-phosphate + Orthophosphate + NAD+ <=> 3-Phospho-D-glyceroyl phosphate + NADH + H+ (R01061, EC 1.2.1.12, 1.2.1.59). Catalysed by glyceraldehyde 3-phosphate dehydrogenase (phosphorylating): gap (PAE61_13510); glyceraldehyde-3-phosphate dehydrogenase (NAD(P)+) (phosphorylating): PAE61_00635. Alternatively: D-Glyceraldehyde 3-phosphate + Orthophosphate + NADP+ <=> 3-Phospho-D-glyceroyl phosphate + NADPH + H+ (R01063, EC 1.2.1.59). Catalysed by glyceraldehyde-3-phosphate dehydrogenase (NAD(P)+) (phosphorylating): PAE61_00635.
Step 7: 3-Phospho-D-glyceroyl phosphate <=> 3-Phospho-D-glycerate. ATP + 3-Phospho-D-glycerate <=> ADP + 3-Phospho-D-glyceroyl phosphate (R01512, EC 2.7.2.3). Catalysed by phosphoglycerate kinase: PAE61_08095.
Step 8: 3-Phospho-D-glycerate <=> 2-Phospho-D-glycerate. 2-Phospho-D-glycerate <=> 3-Phospho-D-glycerate (R01518, EC 5.4.2.12). Catalysed by 2,3-bisphosphoglycerate-independent phosphoglycerate mutase: gpmI (PAE61_03675).
Step 9: 2-Phospho-D-glycerate <=> Phosphoenolpyruvate. 2-Phospho-D-glycerate <=> Phosphoenolpyruvate + H2O (R00658, EC 4.2.1.11). Catalysed by enolase 1/2/3: eno (PAE61_06960).
Step 10: Phosphoenolpyruvate => Pyruvate. ATP + Pyruvate <=> ADP + Phosphoenolpyruvate (R00200, EC 2.7.1.40). Catalysed by pyruvate kinase: pyk (PAE61_11575).

[Gluconeogenesis, oxaloacetate => fructose-6P (module M00003, complete in this genome)]
Step 1: Oxaloacetate => Phosphoenolpyruvate. ATP + Oxaloacetate <=> ADP + Phosphoenolpyruvate + CO2 (R00341, EC 4.1.1.49). Catalysed by phosphoenolpyruvate carboxykinase (ATP): PAE61_13710.
Step 2: Phosphoenolpyruvate <=> 2-Phospho-D-glycerate. Reaction R00658 (eno), as in step 9 of module M00001.
Step 3: 2-Phospho-D-glycerate <=> 3-Phospho-D-glycerate. Reaction R01518 (gpmI), as in step 8 of module M00001.
Step 4: 3-Phospho-D-glycerate <=> 3-Phospho-D-glyceroyl phosphate. Reaction R01512 (PAE61_08095), as in step 7 of module M00001.
Step 5: 3-Phospho-D-glyceroyl phosphate <=> D-Glyceraldehyde 3-phosphate. Reaction R01061 (gap, PAE61_00635), as in step 6 of module M00001. Alternatively: Reaction R01063 (PAE61_00635), as in step 6 of module M00001.
Step 6: D-Glyceraldehyde 3-phosphate <=> Glycerone phosphate. Reaction R01015 (tpiA), as in step 5 of module M00001.
Step 7: Glycerone phosphate + D-Glyceraldehyde 3-phosphate <=> D-Fructose 1,6-bisphosphate. Reaction R01068 (PAE61_06520), as in step 4 of module M00001.
Step 8: D-Fructose 1,6-bisphosphate => D-Fructose 6-phosphate. D-Fructose 1,6-bisphosphate + H2O <=> D-Fructose 6-phosphate + Orthophosphate (R00762, EC 3.1.3.11). Catalysed by fructose-1,6-bisphosphatase II / sedoheptulose-1,7-bisphosphatase: glpX (PAE61_08680).

[Pyruvate oxidation, pyruvate => acetyl-CoA (module M00307, complete in this genome)]
Step 1: Pyruvate + Thiamin diphosphate => 2-(alpha-Hydroxyethyl)thiamine diphosphate. Pyruvate + Thiamin diphosphate <=> 2-(alpha-Hydroxyethyl)thiamine diphosphate + CO2 (R00014, EC 1.2.4.1). Catalysed by pyruvate dehydrogenase E1 component subunit alpha: pdhA (PAE61_07555); pyruvate dehydrogenase E1 component subunit beta: PAE61_07550; pyruvate dehydrogenase E1 component: PAE61_04950.
Step 2: 2-(alpha-Hydroxyethyl)thiamine diphosphate + Enzyme N6-(lipoyl)lysine <=> [Dihydrolipoyllysine-residue acetyltransferase] S-acetyldihydrolipoyllysine + Thiamin diphosphate (R03270, EC 1.2.4.1). Catalysed by pyruvate dehydrogenase E1 component subunit alpha: pdhA; pyruvate dehydrogenase E1 component subunit beta: PAE61_07550; pyruvate dehydrogenase E1 component: PAE61_04950.
Step 3: [Dihydrolipoyllysine-residue acetyltransferase] S-acetyldihydrolipoyllysine <=> Acetyl-CoA + Enzyme N6-(dihydrolipoyl)lysine. Acetyl-CoA + Enzyme N6-(dihydrolipoyl)lysine <=> CoA + [Dihydrolipoyllysine-residue acetyltransferase] S-acetyldihydrolipoyllysine (R02569, EC 2.3.1.12). Catalysed by pyruvate dehydrogenase E2 component (dihydrolipoyllysine-residue acetyltransferase): PAE61_07545.
Alternative to steps 1-3: Pyruvate => Acetyl-CoA. Pyruvate + CoA + NAD+ <=> Acetyl-CoA + CO2 + NADH + H+ (R00209, EC 1.2.1.104). Catalysed by pyruvate dehydrogenase E1 component subunit alpha: pdhA; pyruvate dehydrogenase E1 component subunit beta: PAE61_07550; pyruvate dehydrogenase E1 component: PAE61_04950; dihydrolipoyl dehydrogenase: lpdA (PAE61_06435), lpdA (PAE61_11465); pyruvate dehydrogenase E2 component (dihydrolipoyllysine-residue acetyltransferase): PAE61_07545.
Step 4: Enzyme N6-(dihydrolipoyl)lysine <=> Enzyme N6-(lipoyl)lysine. Enzyme N6-(dihydrolipoyl)lysine + NAD+ <=> Enzyme N6-(lipoyl)lysine + NADH + H+ (R07618, EC 1.8.1.4). Catalysed by dihydrolipoyl dehydrogenase: lpdA.

[Further reactions]
beta-D-Glucose => beta-D-Glucose 6-phosphate. ATP + beta-D-Glucose <=> ADP + beta-D-Glucose 6-phosphate (R01600, EC 2.7.1.2). Catalysed by glucokinase: PAE61_16160.
alpha-D-Glucose 6-phosphate <=> beta-D-Glucose 6-phosphate (R02739, EC 5.3.1.9). Catalysed by glucose-6-phosphate isomerase: pgi.
alpha-D-Glucose 6-phosphate <=> beta-D-Fructose 6-phosphate (R02740, EC 5.3.1.9). Catalysed by glucose-6-phosphate isomerase: pgi.
Pyruvate <=> Phosphoenolpyruvate. ATP + Pyruvate + Orthophosphate <=> AMP + Phosphoenolpyruvate + Diphosphate (R00206, EC 2.7.9.1). Catalysed by pyruvate, orthophosphate dikinase: PAE61_06200.
Acetate => Acetyl-CoA. ATP + Acetate + CoA <=> AMP + Diphosphate + Acetyl-CoA (R00235, EC 6.2.1.1). Catalysed by acetyl-CoA synthetase: PAE61_09510, acs (PAE61_09880).
Acetaldehyde <=> Acetate. Acetaldehyde + NAD+ + H2O <=> Acetate + NADH + H+ (R00710, EC 1.2.1.3). Catalysed by aldehyde dehydrogenase (NAD+): PAE61_01815, PAE61_07615, PAE61_10275.
Ethanol <=> Acetaldehyde. Ethanol + NAD+ <=> Acetaldehyde + NADH + H+ (R00754, EC 1.1.1.1). Catalysed by S-(hydroxymethyl)glutathione dehydrogenase / alcohol dehydrogenase: PAE61_02325.
D-Glucose 1-phosphate <=> alpha-D-Glucose 6-phosphate (R00959, EC 5.4.2.2). Catalysed by phosphoglucomutase: PAE61_10545.

[Modules complete in this genome]
Glycolysis, core module involving three-carbon compounds (M00002)
Gluconeogenesis, oxaloacetate => fructose-6P (M00003)
Glycolysis (Embden-Meyerhof pathway), glucose => pyruvate (M00001)
Pyruvate oxidation, pyruvate => acetyl-CoA (M00307)
